A KEGG organism pathway
Organism: Mycolicibacterium sediminis (Prokaryotes > Bacteria > Actinomycetota > Mycolicibacterium)
Genes are placed on KEGG's reference pathway by orthology. The organism may not use every step.

## Reaction sequence 1
1. L-Aspartate => Iminoaspartate. L-Aspartate + Oxygen <=> Iminoaspartate + Hydrogen peroxide (R00481, EC 1.4.3.16). Catalysed by L-aspartate oxidase: nadB (MSEDJ_38910).
2. Iminoaspartate => Quinolinate. Quinolinate + 2 H2O + Orthophosphate <=> Iminoaspartate + Glycerone phosphate (R04292, EC 2.5.1.72). Catalysed by quinolinate synthase: nadA (MSEDJ_38900).
3. Quinolinate => Nicotinate D-ribonucleotide. Nicotinate D-ribonucleotide + Diphosphate + CO2 <=> Quinolinate + 5-Phospho-alpha-D-ribose 1-diphosphate (R03348, EC 2.4.2.19). Catalysed by nicotinate-nucleotide pyrophosphorylase (carboxylating): nadC (MSEDJ_38920).
4. Nicotinate D-ribonucleotide <=> Deamino-NAD+. ATP + Nicotinate D-ribonucleotide <=> Diphosphate + Deamino-NAD+ (R03005, EC 2.7.7.1, 2.7.7.18). Catalysed by nicotinate-nucleotide adenylyltransferase: nadD (MSEDJ_48680); HTH-type transcriptional regulator, transcriptional repressor of NAD biosynthesis genes: nadR (MSEDJ_59890).
5. Deamino-NAD+ => NAD+. ATP + Deamino-NAD+ + L-Glutamine + H2O <=> AMP + Diphosphate + NAD+ + L-Glutamate (R00257, EC 6.3.5.1). Catalysed by NAD+ synthase (glutamine-hydrolysing): nadE (MSEDJ_48750).

## Further reactions
* Maleic acid <=> Fumarate (R01087, EC 5.2.1.1). Catalysed by maleate isomerase: MSEDJ_13320.
* 2,6-Dihydroxypyridine => 2,3,6-Trihydroxypyridine. 2,6-Dihydroxypyridine + Oxygen + NADH + H+ <=> 2,3,6-Trihydroxypyridine + NAD+ + H2O (R04130, EC 1.14.13.10). Catalysed by 2,6-dihydroxypyridine 3-monooxygenase: MSEDJ_52910.
* Succinate semialdehyde => Succinate. Succinate semialdehyde + NAD+ + H2O <=> Succinate + NADH + H+ (R00713, EC 1.2.1.16). Catalysed by succinate-semialdehyde dehydrogenase / glutarate-semialdehyde dehydrogenase: MSEDJ_15620, MSEDJ_15670, MSEDJ_15890, MSEDJ_26040, MSEDJ_43280, MSEDJ_58490, gabD2_2 (MSEDJ_58650).
* Succinate semialdehyde => Succinate. Succinate semialdehyde + NADP+ + H2O <=> Succinate + NADPH + H+ (R00714, EC 1.2.1.16, 1.2.1.79). Catalysed by succinate-semialdehyde dehydrogenase / glutarate-semialdehyde dehydrogenase: MSEDJ_15620, MSEDJ_15670, MSEDJ_15890, MSEDJ_26040, MSEDJ_43280, MSEDJ_58490, gabD2_2.
* Nicotinate D-ribonucleotide <=> Nicotinate. Nicotinate D-ribonucleotide + Diphosphate + ADP + Orthophosphate <=> Nicotinate + 5-Phospho-alpha-D-ribose 1-diphosphate + ATP + H2O + H+ (R01724, EC 6.3.4.21). Catalysed by nicotinate phosphoribosyltransferase: pncB (MSEDJ_51730).
* Nicotinate D-ribonucleotide => Nicotinate D-ribonucleoside. Nicotinate D-ribonucleotide + H2O <=> Nicotinate D-ribonucleoside + Orthophosphate (R03346, EC 3.1.3.5). Catalysed by 5'-nucleotidase: MSEDJ_34060.
* Nicotinate D-ribonucleoside <=> Nicotinate. Nicotinate D-ribonucleoside + Orthophosphate <=> Nicotinate + alpha-D-Ribose 1-phosphate + H+ (R02295, EC 2.4.2.1). Catalysed by purine-nucleoside phosphorylase: punA (MSEDJ_26300).
* Deamino-NAD+ => Nicotinate D-ribonucleotide. Deamino-NAD+ + H2O <=> AMP + Nicotinate D-ribonucleotide (R03004, EC 3.6.1.22, 3.6.1.9). Catalysed by NAD+ diphosphatase: nudC (MSEDJ_28170); nucleoside triphosphate diphosphatase: mazG (MSEDJ_57180).
* Nicotinamide => Nicotinate. Nicotinamide + H2O <=> Nicotinate + Ammonia (R01268, EC 3.5.1.19). Catalysed by nicotinamidase/pyrazinamidase: MSEDJ_07390.
* NAD+ => Nicotinamide D-ribonucleotide. NAD+ + H2O <=> AMP + Nicotinamide D-ribonucleotide (R00103, EC 3.6.1.22, 3.6.1.9). Catalysed by NAD+ diphosphatase: nudC; nucleoside triphosphate diphosphatase: mazG.
* Nicotinamide D-ribonucleotide <=> NAD+. ATP + Nicotinamide D-ribonucleotide <=> Diphosphate + NAD+ (R00137, EC 2.7.7.1, 2.7.7.18). Catalysed by nicotinate-nucleotide adenylyltransferase: nadD; HTH-type transcriptional regulator, transcriptional repressor of NAD biosynthesis genes: nadR.
* NAD+ => NADP+. ATP + NAD+ <=> ADP + NADP+ (R00104, EC 2.7.1.23). Catalysed by NAD+ kinase: ppnK (MSEDJ_40150).
* NAD+ <=> NADP+. NADPH + NAD+ <=> NADP+ + NADH (R00112, EC 1.6.1.1). Catalysed by NAD(P) transhydrogenase: sthA (MSEDJ_35750).
* NAD+ => Nicotinamide. NAD+ + Histone N6-acetyl-L-lysine + H2O <=> Nicotinamide + Histone-L-lysine + O-Acetyl-ADP-ribose + H+ (R10633, EC 2.3.1.286). Catalysed by NAD-dependent protein deacetylase/lipoamidase: sir2 (MSEDJ_54500).
* NAD+ => Nicotinamide. NAD+ + Protein N6-acetyl-L-lysine + H2O <=> Nicotinamide + Protein lysine + O-Acetyl-ADP-ribose + H+ (R10634, EC 2.3.1.286). Catalysed by NAD-dependent protein deacetylase/lipoamidase: sir2.
* NAD+ <=> NADP+. NADPH + NAD+ + H+ <=> NADP+ + NADH + H+ (R13176, EC 7.1.1.1). Catalysed by proton-translocating NAD(P)+ transhydrogenase subunit alpha: pntA (MSEDJ_14170); proton-translocating NAD(P)+ transhydrogenase subunit beta: pntB (MSEDJ_14160).
* Nicotinamide D-ribonucleotide => Nicotinamide-beta-riboside. Nicotinamide D-ribonucleotide + H2O <=> Nicotinamide-beta-riboside + Orthophosphate (R02323, EC 3.1.3.5). Catalysed by 5'-nucleotidase: MSEDJ_34060.
* Nicotinamide-beta-riboside <=> Nicotinamide. Nicotinamide-beta-riboside + Orthophosphate <=> Nicotinamide + alpha-D-Ribose 1-phosphate (R02294, EC 2.4.2.1). Catalysed by purine-nucleoside phosphorylase: punA.
* Nicotinamide-beta-riboside => Nicotinamide D-ribonucleotide. ATP + Nicotinamide-beta-riboside <=> ADP + Nicotinamide D-ribonucleotide (R02324, EC 2.7.1.22). Catalysed by HTH-type transcriptional regulator, transcriptional repressor of NAD biosynthesis genes: nadR.

The pathway described above: Nicotinate and nicotinamide metabolism - Mycolicibacterium sediminis
KEGG pathway msei00760
Class: Metabolism > Metabolism of cofactors and vitamins

## Modules complete in this genome
* NAD biosynthesis, aspartate => quinolinate => NAD (M00115)
